# Rnf187
Organism: Mus musculus (translated from human by orthology)
Identifier: A0A0J9YQM4

Regulation collected from pathway and interaction resources:
Trim7 (E3 ubiquitin-protein ligase TRIM7) activates Rnf187 [ELM, HINT, SIGNOR; PMID 35867826, 35893676, 25851810]
Ar (Androgen receptor) regulates transcription of Rnf187 [HTRIdb; PMID 20610535]
Hif1a (Hypoxia-inducible factor 1-alpha) regulates transcription of Rnf187 [JASPAR, PAZAR, DoRothEA confidence C; PMID 19828020]